# Various types of N-glycan biosynthesis - Rhinichthys klamathensis goyatoka (western speckled dace)
KEGG pathway rkg00513
Organism: Rhinichthys klamathensis goyatoka (western speckled dace) (Eukaryotes > Animals > Fishes > Cypriniformes)
Derived from the reference map by orthology, which does not show that the pathway is active here.
Class: Metabolism > Glycan biosynthesis and metabolism

## Reactions
  (Glc)3 (GlcNAc)2 (Man)9 (PP-Dol)1 + Protein asparagine => Dolichyl diphosphate + (Glc)3 (GlcNAc)2 (Man)9 (Asn)1. Protein asparagine + G00008 <=> Dolichyl diphosphate + G00009 (R05976, EC 2.4.99.18). Catalysed by dolichyl-diphosphooligosaccharide---protein glycosyltransferase subunit 4: ost4 (130077547); dolichyl-diphosphooligosaccharide---protein glycosyltransferase: stt3a (130078635), stt3b (130089550); dolichyl-diphosphooligosaccharide---protein glycosyltransferase subunit 1 (ribophorin I): rpn1 (130071792); dolichyl-diphosphooligosaccharide---protein glycosyltransferase subunit 2 (ribophorin II): rpn2 (130078546); dolichyl-diphosphooligosaccharide---protein glycosyltransferase subunit DAD1/OST2: dad1 (130105566); dolichyl-diphosphooligosaccharide---protein glycosyltransferase subunit DDOST/WBP1: ddost (130102159); dolichyl-diphosphooligosaccharide---protein glycosyltransferase subunit MAGT1/TUSC3: tusc3 (130079521), magt1 (130099470); oligosaccharyltransferase complex subunit OSTC: ostc (130077184); transmembrane protein 258: tmem258 (130106502); dolichyl-diphosphooligosaccharide--protein glycosyltransferase subunit KCP2: krtcap2 (130101897).
  (GlcNAc)2 (Man)9 (Asn)1 => (GlcNAc)2 (Man)8 (Asn)1. H2O + G00011 <=> D-Mannose + G10694 (R06722, EC 3.2.1.209). Catalysed by endoplasmic reticulum Man9GlcNAc2 1,2-alpha-mannosidase: man1b1a (130079619), man1b1b (130089821).
  (GlcNAc)2 (Man)8 (Asn)1 => (GlcNAc)2 (Man)5 (Asn)1. G10694 + 3 H2O <=> G00012 + 3 D-Mannose (R12479, EC 3.2.1.113). Catalysed by mannosyl-oligosaccharide alpha-1,2-mannosidase: man1a2 (130076484), 130091504, man1a1 (130103251).
  (GlcNAc)2 (Man)5 (Asn)1 => (GlcNAc)3 (Man)5 (Asn)1. UDP-N-acetyl-D-glucosamine + G00012 <=> UDP + G00013 (R05983, EC 2.4.1.101). Catalysed by alpha-1,3-mannosyl-glycoprotein beta-1,2-N-acetylglucosaminyltransferase: mgat1b (130087923), mgat1a (130104337).
  (GlcNAc)3 (Man)5 (Asn)1 => (GlcNAc)3 (Man)3 (Asn)1. G00013 + 2 H2O <=> G00014 + 2 alpha-D-Mannose (R05984, EC 3.2.1.114). Catalysed by alpha-mannosidase II: man2a2 (130073650), man2a1 (130086772).
  (GlcNAc)3 (Man)3 (Asn)1 => (GlcNAc)4 (Man)3 (Asn)1. UDP-N-acetyl-D-glucosamine + G00014 <=> UDP + G00015 (R05985, EC 2.4.1.143). Catalysed by alpha-1,6-mannosyl-glycoprotein beta-1,2-N-acetylglucosaminyltransferase: mgat2 (130082342), si:ch73-91k6.2 (130096157).
  (GlcNAc)4 (Man)3 (Asn)1 => Core fucose. GDP-L-fucose + G00015 <=> GDP + Core fucose (R05988, EC 2.4.1.68). Catalysed by glycoprotein 6-alpha-L-fucosyltransferase: fut8a (130080299), fut8b (130096179).
  Core fucose => (Gal)2 (GlcNAc)4 (LFuc)1 (Man)3 (Asn)1. 2 UDP-D-galactose + Core fucose <=> 2 UDP + G00017 (R05989, EC 2.4.1.38). Catalysed by beta-1,4-galactosyltransferase 1: b4galt1l (130072527), b4galt1 (130097647); beta-1,4-galactosyltransferase 2: b4galt2 (130074027); beta-1,4-galactosyltransferase 3: si:dkey-199f5.8 (130100723).
  (GlcNAc)3 (Man)3 (Asn)1 => (GlcNAc)3 (LFuc)1 (Man)3 (Asn)1. GDP-L-fucose + G00014 <=> GDP + G10770 (R09319, EC 2.4.1.68). Catalysed by glycoprotein 6-alpha-L-fucosyltransferase: fut8a, fut8b.
  (Gal)1 (GlcNAc)3 (LFuc)1 (Man)3 (Asn)1 => (Gal)1 (GlcNAc)2 (LFuc)1 (Man)3 (Asn)1. G13057 + H2O <=> N-Acetyl-D-glucosamine + G13058 (R09323, EC 3.2.1.52). Catalysed by hexosaminidase: hexd (130088725), zgc:113333 (130105986).
  UDP-N-acetyl-D-glucosamine + N-Acetyl-D-glucosaminyldiphosphodolichol <=> UDP + N,N'-Chitobiosyldiphosphodolichol (R05970, EC 2.4.1.141). Catalysed by beta-1,4-N-acetylglucosaminyltransferase: zgc:92907 (130078721), alg13 (130095499); beta-1,4-N-acetylglucosaminyltransferase: alg14 (130084069).
  GDP-D-mannose + N,N'-Chitobiosyldiphosphodolichol <=> GDP + G00003 (R05972, EC 2.4.1.142). Catalysed by beta-1,4-mannosyltransferase: alg1 (130079366).
  GDP-D-mannose + G00003 <=> GDP + G00004 (R05973, EC 2.4.1.132). Catalysed by alpha-1,3/alpha-1,6-mannosyltransferase: alg2 (130084218).
  UDP-N-acetyl-D-glucosamine + G00015 <=> UDP + G00020 (R05987, EC 2.4.1.145). Catalysed by alpha-1,3-mannosylglycoprotein beta-1,4-N-acetylglucosaminyltransferase A/B: mgat4b (130077391), mgat4a (130078149), zgc:154054 (130095684).
  G00005 + GDP-D-mannose <=> G10526 + GDP (R06127, EC 2.4.1.131). Catalysed by alpha-1,2-mannosyltransferase: alg11 (130087831).
  G10526 + GDP-D-mannose <=> G00006 + GDP (R06128, EC 2.4.1.131). Catalysed by alpha-1,2-mannosyltransferase: alg11.
  GDP-D-mannose + G00004 <=> GDP + G00005 (R06238, EC 2.4.1.257). Catalysed by alpha-1,3/alpha-1,6-mannosyltransferase: alg2.
  Dolichyl phosphate D-mannose + G00006 <=> Dolichyl phosphate + G10595 (R06258, EC 2.4.1.258). Catalysed by alpha-1,3-mannosyltransferase: alg3 (130092330).
  Dolichyl phosphate D-mannose + G10596 <=> Dolichyl phosphate + G10597 (R06260, EC 2.4.1.260). Catalysed by alpha-1,6-mannosyltransferase: alg12 (130092507).
  Dolichyl phosphate D-mannose + G10597 <=> Dolichyl phosphate + G00007 (R06261, EC 2.4.1.261). Catalysed by alpha-1,2-mannosyltransferase: alg9 (130086757).

## Interactions and regulation (reference wiring, genes placed by orthology)
  man1b1a/man1b1b is linked to man1a2/man1a1/130091504 [MAN1A_C] (relation type not given).
  man1a2/man1a1/130091504 [MAN1A_C] is linked to mgat1b/mgat1a (relation type not given).
  mgat1b/mgat1a is linked to man2a2/man2a1 (relation type not given).
  man2a2/man2a1 is linked to mgat2/si:ch73-91k6.2 (relation type not given).

## Other genes on the map
  st3gal3b (130094479): N-acetyllactosaminide alpha-2,3-sialyltransferase (sialyltransferase 6) [K00781; EC 2.4.3.6]
  st3gal3a (130100558): N-acetyllactosaminide alpha-2,3-sialyltransferase (sialyltransferase 6) [K00781; EC 2.4.3.6]
  b4galnt3b (130071275): beta-1,4-N-acetylgalactosaminyltransferase 3 [K09656; EC 2.4.1.244]
  b4galnt4a (130085996): beta-1,4-N-acetylgalactosaminyltransferase 4 [K09657; EC 2.4.1.244]
  b4galnt4b (130091248): beta-1,4-N-acetylgalactosaminyltransferase 4 [K09657; EC 2.4.1.244]
  si:ch211-269c21.2 (130104476): carbohydrate 4-sulfotransferase 8 [K09672; EC 2.8.2.-]
  chst8 (130105542): carbohydrate 4-sulfotransferase 8 [K09672; EC 2.8.2.-]
  hexb (130076340): beta-hexosaminidase subunit beta isoform X1 [K12373; EC 3.2.1.52]
  hexa (130099359): beta-hexosaminidase subunit alpha isoform X1 [K12373; EC 3.2.1.52]
  zgc:101663 (130084371): alpha-1,3-mannosylglycoprotein beta-1,4-N-acetylglucosaminyltransferase C [K13748; EC 2.4.1.201, 2.4.1.145]
  mgat4c (130094751): alpha-1,3-mannosylglycoprotein beta-1,4-N-acetylglucosaminyltransferase C [K13748; EC 2.4.1.201, 2.4.1.145]

## Modules complete in this genome
  N-glycosylation by oligosaccharyltransferase (M00072)
